Protein homeostasis > protein quality control > ER Quality Control (ERQC) machinery > calnexin/calreticulin chaperone system > alpha-1,2 exomannosidase (MNL)
Lactuca sativa, MapMan bin assignment (PLAZA 5.0)

Identifier: 19.1.1.1.4
Parent bin: Protein homeostasis > protein quality control > ER Quality Control (ERQC) machinery > calnexin/calreticulin chaperone system

Genes assigned to this bin (2):
- Lsat_1_v5_gn_5_67540
- Lsat_1_v5_gn_1_12180
